A KEGG organism pathway
Organism: Salinimonas sediminis (Prokaryotes > Bacteria > other Gammaproteobacteria > Salinimonas)
The steps and any description are KEGG's general ones. This genome's genes are matched to them by orthology.

[Genes]
  D0Y50_15775: phospholipase [K01115; EC 3.1.4.4]

The pathway described above: Endocytosis - Salinimonas sediminis
KEGG pathway salm04144
Class: Cellular Processes > Transport and catabolism
